Organism: Ovis aries

Receptors in cell-cell communication lists:
LRP1: listed by ConnectomeDB2025; inferred from the human pair; PMID 8824219
SDC4: listed by ConnectomeDB2025; inferred from the human pair; PMID 8621465
VLDLR: listed by ConnectomeDB2025; inferred from the human pair; PMID 11278667

Ligand: TFPI